Lipoteichoic acid biosynthesis in Ligilactobacillus ceti DSM 22408

Class: Cell wall biogenesis. Proteins placed by automatic annotation (unreviewed entries).

Member: D-alanine--[D-alanyl-carrier protein] ligase (EC 6.2.1.54). Genes: dltA (IV53_GL000526, A0A0R2KGR7)
  holo-[D-alanyl-carrier protein] + D-alanine + ATP = D-alanyl-[D-alanyl-carrier protein] + AMP + diphosphate [RHEA:55132]
Other members. Genes: IV53_GL000527 (A0A0R2KGN6), dltC (IV53_GL000528, A0A0R2KGN8), IV53_GL000529 (A0A0R2KQZ6)
